# Solute transport > carrier-mediated transport > CDF superfamily > CaCA family > cation:calcium cation exchanger (CCX)

Organism: Beta vulgaris
Source: MapMan bin assignment (PLAZA 5.0)

Genes assigned to this bin (3):
- EL10Ac4g09332
- EL10Ac7g16426
- EL10Ac8g19047

Identifier: 24.2.9.1.2
Parent bin: Solute transport > carrier-mediated transport > CDF superfamily > CaCA family
